Pathway: Nucleotide excision repair - Legionella geestiana
KEGG pathway lgt03420
Organism: Legionella geestiana (Prokaryotes > Bacteria > other Gammaproteobacteria > Legionella)
Derived from the reference map by orthology, which does not show that the pathway is active here.
Class: Genetic Information Processing > Replication and repair

Genes:
  E4T54_00830: transcription-repair coupling factor [K03723; EC 5.6.2.4]
  uvrA (E4T54_08640): excinuclease ABC subunit UvrA [K03701]
  uvrB (E4T54_06075): excinuclease ABC subunit UvrB [K03702]
  uvrC (E4T54_09905): excinuclease ABC subunit UvrC [K03703]
  uvrD (E4T54_00905): DNA helicase II [K03657; EC 5.6.2.4]
  polA (E4T54_06315): DNA polymerase I [K02335; EC 2.7.7.7]
  ligA (E4T54_00330): NAD-dependent DNA ligase LigA [K01972; EC 6.5.1.2]
